DNA replication in Plasmodium vinckei petteri

Class: Genetic information processing. Proteins placed by automatic annotation (unreviewed entries).

Member: ribonucleoside-diphosphate reductase (EC 1.17.4.1). Genes: PVPCR_0601320 (W7AIN5)
  a 2'-deoxyribonucleoside 5'-diphosphate + [thioredoxin]-disulfide + H2O = a ribonucleoside 5'-diphosphate + [thioredoxin]-dithiol [RHEA:23252]
